A KEGG organism pathway
Organism: Drosophila melanogaster (fruit fly) (Eukaryotes > Animals > Insects > Diptera)
Projected from a reference pathway through KEGG orthologs, so not all of it need apply to this organism.

## Reaction sequence 1 (genes listed for only part of it)
Step 1: D-Glucose 1-phosphate => UDP-glucose. UTP + D-Glucose 1-phosphate <=> Diphosphate + UDP-glucose (R00289, EC 2.7.7.9). Catalysed by UTP--glucose-1-phosphate uridylyltransferase: UGP (Dmel_CG4347).
Step 2: UDP-glucose => UDP-glucuronate. UDP-glucose + H2O + 2 NAD+ <=> UDP-glucuronate + 2 NADH + 2 H+ (R00286, EC 1.1.1.22). Catalysed by UDPglucose 6-dehydrogenase: sgl (Dmel_CG10072).
Step 3: UDP-glucuronate <=> beta-D-Glucuronoside. UDP-glucuronate + ROH <=> UDP + beta-D-Glucuronoside (R01383, EC 2.4.1.17). Catalysed by glucuronosyltransferase: Ugt301D1 (Dmel_CG10178), Ugt37A1 (Dmel_CG11012), Ugt307A1 (Dmel_CG11289), Ugt37C2 (Dmel_CG13270), 2L:<16796595..>16798273 Ugt37E1 (Dmel_CG13271), Ugt49C1 (Dmel_CG15661), Ugt304A1 (Dmel_CG15902), 3R:complement(<11164423..>11166074) Ugt35E1 (Dmel_CG17200), Ugt36E1 (Dmel_CG17322), Ugt36D1 (Dmel_CG17323), Ugt36F1 (Dmel_CG17324), Ugt37D1 (Dmel_CG17932), Ugt36A1 (Dmel_CG2788), Ugt35D1 (Dmel_CG31002), Ugt316A1 (Dmel_CG3797), Ugt49B1 (Dmel_CG4302), Ugt317A1 (Dmel_CG4414), Ugt303A1 (Dmel_CG4772), Ugt37A2 (Dmel_CG5724), Ugt37A3 (Dmel_CG5999), Ugt49B2 (Dmel_CG6475), Ugt35C1 (Dmel_CG6633), Ugt35A1 (Dmel_CG6644), Ugt35E2 (Dmel_CG6653), Ugt302K1 (Dmel_CG6658), Ugt37C1 (Dmel_CG8652), Ugt37B1 (Dmel_CG9481).
Step 4: beta-D-Glucuronoside => D-Glucuronate. H2O + beta-D-Glucuronoside <=> D-Glucuronate + Alcohol (R01478, EC 3.2.1.31). Catalysed by beta-glucuronidase: CG15117 (Dmel_CG15117), betaGlu (Dmel_CG2135).
Step 5: D-Glucuronate <=> L-Gulonate. L-Gulonate + NADP+ <=> D-Glucuronate + NADPH + H+ (R01481, EC 1.1.1.2). Catalysed by alcohol dehydrogenase (NADP+): CG2767 (Dmel_CG2767).
Step 6: L-Gulonate <=> L-Gulono-1,4-lactone. Reaction R02933. No gene is listed for this step.
Step 7: L-Gulono-1,4-lactone => Ascorbate. Reaction R03184 then R00647 or R10053. No gene is listed for this step.

## Further reactions
myo-Inositol => D-Glucuronate. myo-Inositol + Oxygen <=> D-Glucuronate + H2O (R01184, EC 1.13.99.1). Catalysed by inositol oxygenase: Miox (Dmel_CG6910).
UDP-glucuronate => D-Glucuronate. UDP-glucuronate + H2O <=> UDP + D-Glucuronate (R08615, EC 2.4.1.17). Catalysed by glucuronosyltransferase: Ugt301D1, Ugt37A1, Ugt307A1, Ugt37C2, 2L:<16796595..>16798273 Ugt37E1, Ugt49C1, Ugt304A1, 3R:complement(<11164423..>11166074) Ugt35E1, Ugt36E1, Ugt36D1, Ugt36F1, Ugt37D1, Ugt36A1, Ugt35D1, Ugt316A1, Ugt49B1, Ugt317A1, Ugt303A1, Ugt37A2, Ugt37A3, Ugt49B2, Ugt35C1, Ugt35A1, Ugt35E2, Ugt302K1, Ugt37C1, Ugt37B1.
D-Glucuronolactone <=> D-Glucarate. D-Glucuronolactone + NAD+ + 2 H2O <=> D-Glucarate + NADH + H+ (R02957, EC 1.2.1.3). Catalysed by aldehyde dehydrogenase (NAD+): CG31075 (Dmel_CG31075), Aldh (Dmel_CG3752); aldehyde dehydrogenase family 7 member A1: Aldh7A1 (Dmel_CG9629).
2,5-Dioxopentanoate <=> 2-Oxoglutarate. 2,5-Dioxopentanoate + NADP+ + H2O <=> 2-Oxoglutarate + NADPH + H+ (R00264, EC 1.2.1.3). Catalysed by aldehyde dehydrogenase (NAD+): CG31075, Aldh.

## Compounds on the reference map, across all species
Pyruvate; 2-Oxoglutarate; UDP-glucose; Ascorbate; GDP-mannose; myo-Inositol; UDP-glucuronate; D-Glucuronate; D-Arabinose; D-Xylulose 5-phosphate; L-Arabinose; D-Galacturonate; 2,5-Dioxopentanoate; L-Arabinonate; D-Tagaturonate; UDP-D-galacturonate; 3-Dehydro-L-gulonate; D-Arabinono-1,4-lactone; 5-Dehydro-4-deoxy-D-glucarate; 2-Dehydro-3-deoxy-L-arabinonate; L-Gulonate; D-Glucarate; D-Arabinonate; D-Galactarate; L-Gulono-1,4-lactone; Monodehydroascorbate; L-Ribulose 5-phosphate; L-Arabinono-1,4-lactone; L-Galactono-1,4-lactone; 2-Hydroxy-3-oxopropanoate; Threonate; L-Galactose; GDP-L-galactose; D-Glucuronolactone; beta-D-Glucuronoside; 3-Dehydro-L-threonate; L-xylo-Hexulonolactone; L-Xylulose 5-phosphate; 2-Dehydro-3-deoxy-D-xylonate; 2-Dehydro-3-deoxy-D-glucarate; 1-Phospho-alpha-D-galacturonate; (4R,5S)-4,5,6-Trihydroxy-2,3-dioxohexanoate; D-Glucuronate 1-phosphate; L-Xylonate; L-Lyxonate; Dehydroascorbate; Dehydro-D-arabinono-1,4-lactone; 3-Dehydro-L-gulonate 6-phosphate; L-Gulose; L-Gulose 1-phosphate; GDP-L-gulose; beta-L-Galactose 1-phosphate; L-Galactonate; L-Ascorbate 6-phosphate; D-Galactaro-1,5-lactone; D-Galactaro-1,4-lactone; L-Galactono-1,5-lactone

The pathway described above: Ascorbate and aldarate metabolism - Drosophila melanogaster (fruit fly)
KEGG pathway dme00053
Class: Metabolism > Carbohydrate metabolism

## Related pathways
Citrate cycle (TCA cycle); Pentose and glucuronate interconversions; Fructose and mannose metabolism; Amino sugar and nucleotide sugar metabolism; Glyoxylate and dicarboxylate metabolism

## References
Linster CL and Van Schaftingen E. Vitamin C. Biosynthesis, recycling and degradation in mammals. FEBS J 274:1-22 (2007) doi:10.1111/j.1742-4658.2006.05607.x
Valpuesta V and Botella MA. Biosynthesis of L-ascorbic acid in plants: new pathways for an old antioxidant. Trends Plant Sci 9:573-7 (2004) doi:10.1016/j.tplants.2004.10.002
Davey MW et al. Ascorbate biosynthesis in Arabidopsis cell suspension culture. Plant Physiol 121:535-43 (1999) doi:10.1104/pp.121.2.535
Conklin PL et al. Arabidopsis thaliana VTC4 encodes L-galactose-1-P phosphatase, a plant ascorbic acid biosynthetic enzyme. J Biol Chem 281:15662-70 (2006) doi:10.1074/jbc.M601409200
Linster CL et al. Arabidopsis VTC2 Encodes a GDP-L-Galactose Phosphorylase, the Last Unknown Enzyme in the Smirnoff-Wheeler Pathway to Ascorbic Acid in Plants. J Biol Chem 282:18879-85 (2007) doi:10.1074/jbc.M702094200
Campos E et al. Regulation of expression of the divergent ulaG and ulaABCDEF operons involved in LaAscorbate dissimilation in Escherichia coli. J Bacteriol 186:1720-8 (2004) doi:10.1128/JB.186.6.1720-1728.2004
Zhang Z et al. The ascorbate transporter of Escherichia coli. J Bacteriol 185:2243-50 (2003) doi:10.1128/JB.185.7.2243-2250.2003
